# Valine, leucine and isoleucine degradation - Methylomicrobium lacus
KEGG pathway mlau00280
Organism: Methylomicrobium lacus (Prokaryotes > Bacteria > other Gammaproteobacteria > Methylomicrobium)
Projected from a reference pathway through KEGG orthologs, so not all of it need apply to this organism.
Only part of this genome's gene assignments is listed here.
Class: Metabolism > Amino acid metabolism

Reactions:
- Enzyme N6-(dihydrolipoyl)lysine => Enzyme N6-(lipoyl)lysine. Enzyme N6-(dihydrolipoyl)lysine + NAD+ <=> Enzyme N6-(lipoyl)lysine + NADH + H+ (R07618, EC 1.8.1.4). Catalysed by dihydrolipoyl dehydrogenase: lpdA (ACEPPP_01440), lpdA (ACEPPP_02775).
